Lipoprotein biosynthesis (signal peptide cleavage) in Pseudoclavibacter endophyticus

Class: Protein modification. Proteins placed by automatic annotation (unreviewed entries).

Other members. Genes: lspA (F8O04_08630, A0A6H9WSH3)
